One subsystem of Gut microbiome atlas model msp_1870, a genome-scale metabolic model of unclassified Odoribacteraceae (metagenomic species pangenome msp_1870): 5 reactions.
The model file names no subsystems; reactions are grouped by the subsystem or pathway that their identifiers have in BiGG, VMH, KEGG or MetaCyc, so a group may be only a fragment of its pathway.

1. gamma-Amino-gamma-cyanobutanoate aminohydrolase, EC 3.5.5.1
   NH3 + L-Glutamate -> 2 H2O + H+ + 4-Amino-4-cyanobutanoic acid  (cytosol)

2. amygdalin beta-glucosidase, EC 3.2.1.117
   H2O + (R)-Amygdalin -> D-Glucose + (R)-Prunasin  (cytosol)

3. (R)-Prunasin beta-D-glucohydrolase, EC 3.2.1.118
   H2O + (R)-Prunasin -> D-Glucose + Mandelonitrile  (cytosol)

4. alpha-Aminopropiononitrile aminohydrolase, EC 3.5.5.1
   NH3 + Alanine -> 2 H2O + H+ + alpha-Aminopropiononitrile  (cytosol)

5. nitrilase, EC 3.5.5.1
   NH3 + L-Alanine -> 2 H2O + H+ + alpha-Aminopropiononitrile  (cytosol)

Subsystem: Cyanoamino acid metabolism